MapMan bin: Photosynthesis > photophosphorylation > photosystem II > photosynthetic acclimation
Species: Daucus carota
Database: MapMan bin assignment (PLAZA 5.0)
Identifier: 1.1.1.5
Parent bin: Photosynthesis > photophosphorylation > photosystem II
Child terms with annotated genes: Photosynthesis > photophosphorylation > photosystem II > photosynthetic acclimation > regulatory phosphorylation (2); Photosynthesis > photophosphorylation > photosystem II > photosynthetic acclimation > regulatory acetylation (1); Photosynthesis > photophosphorylation > photosystem II > photosynthetic acclimation > non-photochemical quenching (NPQ) (15); Photosynthesis > photophosphorylation > photosystem II > photosynthetic acclimation > thylakoid grana stacking (6); Photosynthesis > photophosphorylation > photosystem II > photosynthetic acclimation > acclimation factor activities (6)

Photosynthesis > photophosphorylation > photosystem II > photosynthetic acclimation > regulatory phosphorylation (2):
- DCAR_010592
- DCAR_026716

Photosynthesis > photophosphorylation > photosystem II > photosynthetic acclimation > regulatory acetylation (1):
DCAR_023966

Photosynthesis > photophosphorylation > photosystem II > photosynthetic acclimation > non-photochemical quenching (NPQ) (15):
DCAR_003551 DCAR_006263 DCAR_006611 DCAR_008673 DCAR_013149 DCAR_013654 DCAR_013725 DCAR_014351 DCAR_014583 DCAR_015695 DCAR_022551 DCAR_025735 DCAR_029342 DCAR_029978 DCAR_032496

Photosynthesis > photophosphorylation > photosystem II > photosynthetic acclimation > thylakoid grana stacking (6):
DCAR_002975 DCAR_006959 DCAR_008646 DCAR_011565 DCAR_015995 DCAR_025237

Photosynthesis > photophosphorylation > photosystem II > photosynthetic acclimation > acclimation factor activities (6):
DCAR_009854, DCAR_010078, DCAR_015250, DCAR_017946, DCAR_020916, DCAR_030806
